# Cell cycle organisation > DNA replication > preinitiation > helicase auxiliary factor (CDT1)

Organism: Coffea canephora
Source: MapMan bin assignment (PLAZA 5.0)

Genes assigned to this bin (1):
- Cc01_g18450

Identifier: 13.2.1.3
Parent bin: Cell cycle organisation > DNA replication > preinitiation
